Lactobacillus nantensis DSM 16982 (Tjmoutinho/Lactobacillus): Exchange and demand reactions
Organism: Companilactobacillus nantensis
90 reactions.

Boundary reactions, extracellular, both ways: H+; L-methionine R-oxide; Pb; L-alanylglycine; ala-L-Thr-L; ala-L-glu-L; Salicin; Cd2+; GLUM; D-Fructose; Glycerol-3-phosphate; H2O; L-Glutamate; Na+; Cu2+; D-Mannitol; Cys-Gly; NH3; L-Arginine; Ornithine; Maltose; Glycerol; Gly-Met; Phosphate; L-Methionine; Zn2+; ala-L-asp-L; Sucrose; Dulcose; Gly-Phe; Xylose; D-Methionine; N-Acetyl-D-glucosamine; Butyro-betaine; Gly-Cys; Ursin; LACT; XAN; Gly-Gln; Allantoin; Sorbitol; Cytosine; Mg; D-Mannose; Thiamin; L-Lactate; L-Lysine; BET; Gly-Tyr; fe3; Mn2+; Co2+; ARSENOBETAINE; L-Methionine S-oxide; Cl-; Hg2+; Ala-Leu; gly-asp-L; D-Glucose; TRHL; D-Ribose; HYXN; crotonobetaine; gly-pro-L; Gly-Leu; O2; gly-glu-L; Ala-Gln; Uracil; met-L-ala-L; gly-asn-L; K+; Ala-His; CELB; CO2; L-Isoleucine; Nicotinamide ribonucleotide; L-Valine; Ca2+; Folate; Heme; ocdca; Pyridoxal; Sulfate; Riboflavin; PAN; Spermidine; L-Tryptophan; Menaquinone 7.

Boundary reactions, cytosol, both ways: Biomass.